Tyrosine metabolism - Paraconexibacter sp. AEG42_29
KEGG pathway parq00350
Organism: Paraconexibacter sp. AEG42_29 (Prokaryotes > Bacteria > Actinomycetota > Paraconexibacter)
Projected from a reference pathway through KEGG orthologs, so not all of it need apply to this organism.
Only part of this genome's gene assignments is listed here.
Class: Metabolism > Amino acid metabolism

Reactions:
- 3,4-Dihydroxyphenylacetaldehyde => 3,4-Dihydroxyphenylacetate. 3,4-Dihydroxyphenylacetaldehyde + NAD+ + H2O <=> 3,4-Dihydroxyphenylacetate + NADH + H+ (R03300, EC 1.2.1.39). Catalysed by phenylacetaldehyde dehydrogenase: styD_2 (DSM112329_04814).
- Tyramine => 4-Hydroxyphenylacetaldehyde. Tyramine + H2O + Oxygen <=> 4-Hydroxyphenylacetaldehyde + Ammonia + Hydrogen peroxide (R02382, EC 1.4.3.4). Catalysed by monoamine oxidase: DSM112329_00421.
- 4-Hydroxyphenylacetaldehyde <=> 4-Hydroxyphenylacetate. 4-Hydroxyphenylacetaldehyde + NAD+ + H2O <=> 4-Hydroxyphenylacetate + NADH + H+ (R02695, EC 1.2.1.39). Catalysed by phenylacetaldehyde dehydrogenase: styD_2.
- 4-Hydroxyphenylacetaldehyde => 4-Hydroxyphenylethanol. 4-Hydroxyphenylethanol + NAD+ <=> 4-Hydroxyphenylacetaldehyde + NADH + H+ (R04304, EC 1.1.1.90). Catalysed by aryl-alcohol dehydrogenase: xylB_1 (DSM112329_00855).
- Dopamine => 3,4-Dihydroxyphenylacetaldehyde. Dopamine + H2O + Oxygen <=> 3,4-Dihydroxyphenylacetaldehyde + Ammonia + Hydrogen peroxide (R04300, EC 1.4.3.4). Catalysed by monoamine oxidase: DSM112329_00421.
- 3-Methoxytyramine => 3-Methoxy-4-hydroxyphenylacetaldehyde. 3-Methoxytyramine + H2O + Oxygen <=> 3-Methoxy-4-hydroxyphenylacetaldehyde + Hydrogen peroxide + Ammonia (R04890, EC 1.4.3.4). Catalysed by monoamine oxidase: DSM112329_00421.
- L-Noradrenaline => 3,4-Dihydroxymandelaldehyde. L-Noradrenaline + H2O + Oxygen <=> 3,4-Dihydroxymandelaldehyde + Ammonia + Hydrogen peroxide (R02532, EC 1.4.3.4). Catalysed by monoamine oxidase: DSM112329_00421.
- L-Normetanephrine => 3-Methoxy-4-hydroxyphenylglycolaldehyde. L-Normetanephrine + H2O + Oxygen <=> 3-Methoxy-4-hydroxyphenylglycolaldehyde + Ammonia + Hydrogen peroxide (R04893, EC 1.4.3.4). Catalysed by monoamine oxidase: DSM112329_00421.
- L-Adrenaline => 3,4-Dihydroxymandelaldehyde. L-Adrenaline + H2O + Oxygen <=> 3,4-Dihydroxymandelaldehyde + Methylamine + Hydrogen peroxide (R02919, EC 1.4.3.4). Catalysed by monoamine oxidase: DSM112329_00421.
- L-Metanephrine => 3-Methoxy-4-hydroxyphenylglycolaldehyde. L-Metanephrine + H2O + Oxygen <=> 3-Methoxy-4-hydroxyphenylglycolaldehyde + Hydrogen peroxide + Methylamine (R04894, EC 1.4.3.4). Catalysed by monoamine oxidase: DSM112329_00421.
- 3,4-Dihydroxyphenylethyleneglycol <=> 3,4-Dihydroxymandelaldehyde. 3,4-Dihydroxyphenylethyleneglycol + NAD+ <=> 3,4-Dihydroxymandelaldehyde + NADH + H+ (R04880, EC 1.1.1.1). Catalysed by S-(hydroxymethyl)glutathione dehydrogenase / alcohol dehydrogenase: flhA_2 (DSM112329_01660).
